FMN biosynthesis in Rhodococcus wratislaviensis

Class: Cofactor biosynthesis. Proteins placed by automatic annotation (unreviewed entries).

Sub-pathway: FMN from riboflavin (ATP route)
Step 1 of 1: riboflavin kinase (EC 2.7.1.26); FAD synthase (EC 2.7.7.2). Genes: Rhow_004262 (A0A402CAJ0)
  riboflavin + ATP = FMN + ADP + H(+) [RHEA:14357]
  FMN + ATP + H(+) = FAD + diphosphate [RHEA:17237]
